One subsystem of EMBL GEMs Echinicola vietnamensis DSM 17526, a genome-scale metabolic model of Echinicola vietnamensis DSM 17526: 4 reactions and 5 genes.
The model file names no subsystems; reactions are grouped by the subsystem or pathway that their identifiers have in BiGG, VMH, KEGG or MetaCyc, so a group may be only a fragment of its pathway.

- Dihydroxyacetone phosphate → Methylglyoxal + Phosphate in the cytosol. Methylglyoxal synthase (EC 4.2.3.3), encoded by WP_015266085.1 or WP_015266185.1 (can also be spontaneous).
- H+ + Methylglyoxal + NADPH → Acetol + NADP+ in the cytosol. Aldose reductase (methylglyoxal) (EC 1.1.1.-), encoded by WP_015267501.1.
- Reduced glutathione + Methylglyoxal → (R)-S-Lactoylglutathione in the cytosol. Lactoylglutathione lyase (EC 4.4.1.5), encoded by WP_015266167.1.
- H2O + (R)-S-Lactoylglutathione → Reduced glutathione + H+ + D-Lactate in the cytosol. Hydroxyacylglutathione hydrolase (EC 3.1.2.6), encoded by WP_015266618.1.

Subsystem: Methylglyoxal Metabolism